Nitrogen metabolism in Colocasia esculenta

Class: Energy metabolism. Proteins placed by automatic annotation (unreviewed entries).

Member: glutamate synthase (NADH) (EC 1.4.1.14). Genes: Taro_005221 (A0A843TRS3)
  2 L-glutamate + NAD(+) = L-glutamine + 2-oxoglutarate + NADH + H(+) [RHEA:13753]
Other members. Genes: Taro_010312 (A0A843U395)
